Organism: Roseovarius litorisediminis. Proteins placed by automatic annotation (unreviewed entries).

Member: glucosamine-1-phosphate N-acetyltransferase (EC 2.3.1.157); UDP-N-acetylglucosamine diphosphorylase (EC 2.7.7.23). Genes: glmU (PEL8287_01638, A0A1Y5SB07)
  alpha-D-glucosamine 1-phosphate + acetyl-CoA = N-acetyl-alpha-D-glucosamine 1-phosphate + CoA + H(+) [RHEA:13725]
  N-acetyl-alpha-D-glucosamine 1-phosphate + UTP + H(+) = UDP-N-acetyl-alpha-D-glucosamine + diphosphate [RHEA:13509]
Member: UDP-3-O-(3-hydroxymyristoyl)glucosamine N-acyltransferase (EC 2.3.1.191). Genes: lpxD (PEL8287_00403, A0A1Y5RA31)
  a UDP-3-O-[(3R)-3-hydroxyacyl]-alpha-D-glucosamine + a (3R)-hydroxyacyl-[ACP] = a UDP-2-N,3-O-bis[(3R)-3-hydroxyacyl]-alpha-D-glucosamine + holo-[ACP] + H(+) [RHEA:53836]

Pathway: LPS lipid A biosynthesis (bacterial outer membrane biogenesis) in Roseovarius litorisediminis.
